Benzoate degradation - Lactobacillus jensenii
KEGG pathway lje00362
Organism: Lactobacillus jensenii (Prokaryotes > Bacteria > Bacilli > Lactobacillus)
The steps and any description are KEGG's general ones. This genome's genes are matched to them by orthology.
Class: Metabolism > Xenobiotics biodegradation and metabolism

Reactions
2-Hydroxymuconate <=> gamma-Oxalocrotonate (R03966, EC 5.3.2.6). Catalysed by 4-oxalocrotonate tautomerase: BUE77_06970.
2-Carboxy-2,5-dihydro-5-oxofuran-2-acetate <=> 2-Oxo-2,3-dihydrofuran-5-acetate. 2-Carboxy-2,5-dihydro-5-oxofuran-2-acetate <=> 2-Oxo-2,3-dihydrofuran-5-acetate + CO2 (R03470, EC 4.1.1.44). Catalysed by 4-carboxymuconolactone decarboxylase: BUE77_05780.
Acetoacetyl-CoA => Acetyl-CoA. 2 Acetyl-CoA <=> CoA + Acetoacetyl-CoA (R00238, EC 2.3.1.9). Catalysed by acetyl-CoA C-acetyltransferase: BUE77_02950.

Compounds on the reference map, across all species
Pyruvate; Acetyl-CoA; Oxaloacetate; Acetaldehyde; Catechol; Succinyl-CoA; Phenol; 4-Hydroxybenzoate; Benzoate; 2,3-Dihydroxybenzoate; 3,4-Dihydroxybenzoate; Acetoacetyl-CoA; Benzoyl-CoA; Glutaryl-CoA; Hydroquinone; 3-Hydroxybenzoate; 2-Hydroxy-2,4-pentadienoate; 2,5-Dihydroxybenzoate; 2-Hydroxymuconate semialdehyde; 3-Oxoadipate; Crotonoyl-CoA; Pimeloyl-CoA; (S)-3-Hydroxybutanoyl-CoA; 3-Carboxy-cis,cis-muconate; 2-Carboxy-2,5-dihydro-5-oxofuran-2-acetate; Benzene; Resorcinol; 2-Maleylacetate; 3-Oxoadipyl-CoA; Glutaconyl-1-CoA; cis,cis-Muconate; 2-Hydroxymuconate; 4-Methoxybenzoate; Benzene-1,2,4-triol; 4-Hydroxybenzoyl-CoA; gamma-Oxalocrotonate; 2-Oxo-2,3-dihydrofuran-5-acetate; 4-Hydroxy-2-oxopentanoate; 2-Pyrone-4,6-dicarboxylate; 3-Hydroxy-cis,cis-muconate; 4-Oxocyclohexanecarboxylate; cis-1,2-Dihydrobenzene-1,2-diol; 4-Carboxy-4-hydroxy-2-oxoadipate; (1E,3E)-4-Hydroxybuta-1,3-diene-1,2,4-tricarboxylate; trans-4-Hydroxycyclohexanecarboxylate; (1E)-4-Oxobut-1-ene-1,2,4-tricarboxylate; 3-Carboxy-2-hydroxymuconate semialdehyde; 4-Carboxy-2-hydroxymuconate semialdehyde; 3-Carboxy-2,5-dihydro-5-oxofuran-2-acetate; 2-Hydroxy-2-hydropyrone-4,6-dicarboxylate; Parapyruvate; 4-Methylene-2-oxoglutarate; (1R,6S)-1,6-Dihydroxycyclohexa-2,4-diene-1-carboxylate; Cyclohexa-1,5-diene-1-carbonyl-CoA; 2-Aminobenzenesulfonate; 3-Sulfocatechol; 3-Hydroxypimeloyl-CoA; 3-Oxopimeloyl-CoA; 6-Carboxyhex-2-enoyl-CoA; 6-Hydroxycyclohex-1-ene-1-carbonyl-CoA; Cyclohexa-2,5-diene-1-carbonyl-CoA; Cyclohexa-1,4-diene-1-carbonyl-CoA; Cyclohex-1-ene-1-carbonyl-CoA; 2-Hydroxycyclohexane-1-carbonyl-CoA; 2-Oxocyclohexane-1-carbonyl-CoA; 6-Oxocyclohex-1-ene-1-carbonyl-CoA; Cyclohexane-1-carboxylate; Cyclohexane-1-carbonyl-CoA; 5-Carboxy-2-pentenoyl-CoA; (S)-5-Oxo-2,5-dihydrofuran-2-acetate; 3,4-Didehydroadipyl-CoA; 3,4-Didehydroadipyl-CoA semialdehyde; 2,3-Epoxy-2,3-dihydrobenzoyl-CoA; 2,6-Dihydroxybenzoate; cis-4-Hydroxycyclohexane-1-carboxylate; 4-Oxocyclohex-2-ene-1-carboxylate; 4-Oxocyclohex-2,5-dienecarboxylate

Related pathways
Glycolysis / Gluconeogenesis; Folate biosynthesis
